Cobalamine/B12 biosynthesis in Marivivens JLT3646

Genome GCF_001908835.1 (Alphaproteobacteria); 21 of 24 orthologous groups present.

- CysG, Uroporphyrinogen-III C-methyltransferase (COG0007; EC 2.1.1.107): BSK21_RS05515 (WP_067548759.1, 466 aa), BSK21_RS06205 (WP_067547817.1, 283 aa)
- CobF, Precorrin-2 methylase (COG2243; EC 2.1.1.130): BSK21_RS00360 (WP_067552294.1, 233 aa)
- CobJ, Precorrin-3B methylase (COG1010; EC 2.1.1.131): BSK21_RS00365 (WP_067552143.1, 601 aa)
- CobM, Precorrin-4 methylase (COG2875; EC 2.1.1.133;EC 2.1.1.271): BSK21_RS00370 (WP_067552146.1, 255 aa)
- CobK, Precorrin-6x reductase (COG2099; EC 1.3.1.54): BSK21_RS06215 (WP_074038982.1, 236 aa)
- CobL, Precorrin-6B methylase 1 (COG2241; EC 2.1.1.132): BSK21_RS00355 (WP_067552140.1, 398 aa)
- CobL, Precorrin-6B methylase 2 (COG2242; EC 2.1.1.132): BSK21_RS00355 (WP_067552140.1, 398 aa)
- CobH, Precorrin-8X methylmutase CbiC/CobH (COG2082; EC 5.4.99.61): BSK21_RS00350 (WP_074038924.1, 212 aa)
- CobB, Cobyrinic acid a,c-diamide synthase (COG1797; EC 6.3.5.9;EC6.3.5.11): BSK21_RS06200 (WP_067547814.1, 420 aa)
- CobN, Cobalamin biosynthesis protein CobN, Mg-chelatase (COG1429; EC 6.6.1.2): BSK21_RS00275 (WP_067552097.1, 1230 aa)
- CobT2, Cobalamin biosynthesis cobaltochelatase CobT subunit (COG4547; EC 6.6.1.2): BSK21_RS04350 (WP_067549391.1, 623 aa)
- BtuR, ATP:corrinoid adenosyltransferase (COG2109; EC 2.5.1.17): BSK21_RS00265 (WP_067552093.1, 202 aa)
- PduO, Cob(II)alamin adenosyltransferase (COG2096; EC 2.5.1.17): BSK21_RS01075 (WP_067548145.1, 190 aa)
- CobQ, Cobyric acid synthase (COG1492; EC 6.3.5.10): BSK21_RS03215 (WP_067549790.1, 487 aa)
- CbiB, Cobalamin biosynthesis protein CobD/CbiB (COG1270; EC 6.3.1.10): BSK21_RS00320 (WP_067552121.1, 299 aa)
- CobU, Adenosyl cobinamide kinase/adenosyl cobinamide phosphate guanylyltransferase (COG2087; EC 2.7.7.62;EC 2.7.1.156): BSK21_RS11260 (WP_067550652.1, 174 aa)
- CobS, Cobalamin synthase CobS (adenosylcobinamide-GDP ribazoletransferase) (COG0368; EC 2.7.8.26): BSK21_RS02820 (WP_067549952.1, 256 aa)
- SirB, Sirohydrochlorin ferrochelatase (COG2138; EC 4.99.1.3): BSK21_RS00345 (WP_067552135.1, 447 aa)
- CbiG, Cobalt-precorrin 5A hydrolase (COG2073; EC 3.7.1.12): BSK21_RS00365 (WP_067552143.1, 601 aa)
- CbiD, Cobalt-precorrin-5B methyltransferase (COG1903; EC 2.1.1.195): BSK21_RS06210 (WP_067547819.1, 349 aa)
- CobT, NaMN:DMB phosphoribosyltransferase (COG2038; EC 2.4.2.21): BSK21_RS02825 (WP_067549950.1, 338 aa)
Not found in this genome: CobY (COG2266), CbiK (COG4822), CbiZ (COG1865)
